EMBL GEMs Peptoniphilus urinimassiliensis Marseille P3195: Transport, Inner Membrane
Organism: Peptoniphilus urinimassiliensis Marseille P3195
65 reactions and 22 genes.
The model file names no subsystems; reactions are grouped by the subsystem or pathway that their identifiers have in BiGG, VMH, KEGG or MetaCyc, so a group may be only a fragment of its pathway.

- 1,2-Diacyl-sn-glycerol (didodecanoyl, n-C12:0) [periplasm] -> 1,2-Diacyl-sn-glycerol (didodecanoyl, n-C12:0) [cytosol]. 1,2 diacylglycerol transport via flipping (periplasm to cytoplasm, n-C12:0), no gene assigned.
- 1,2-Diacyl-sn-glycerol (ditetradecanoyl, n-C14:0) [periplasm] -> 1,2-Diacyl-sn-glycerol (ditetradecanoyl, n-C14:0) [cytosol]. 1,2 diacylglycerol transport via flipping (periplasm to cytoplasm, n-C14:0), no gene assigned.
- 1,2-Diacyl-sn-glycerol (dihexadecanoyl, n-C16:0) [periplasm] -> 1,2-Diacyl-sn-glycerol (dihexadecanoyl, n-C16:0) [cytosol]. 1,2 diacylglycerol transport via flipping (periplasm to cytoplasm, n-C16:0), no gene assigned.
- 1,2-Diacyl-sn-glycerol (dihexadec-9-enoyl, n-C16:1) [periplasm] -> 1,2-Diacyl-sn-glycerol (dihexadec-9-enoyl, n-C16:1) [cytosol]. 1,2 diacylglycerol transport via flipping (periplasm to cytoplasm, n-C16:1), no gene assigned.
- 1,2-Diacyl-sn-glycerol (dioctadecanoyl, n-C18:0) [periplasm] -> 1,2-Diacyl-sn-glycerol (dioctadecanoyl, n-C18:0) [cytosol]. 1,2 diacylglycerol transport via flipping (periplasm to cytoplasm, n-C18:0), no gene assigned.
- 1,2-Diacyl-sn-glycerol (dioctadec-11-enoyl, n-C18:1) [periplasm] -> 1,2-Diacyl-sn-glycerol (dioctadec-11-enoyl, n-C18:1) [cytosol]. 1,2 diacylglycerol transport via flipping (periplasm to cytoplasm, n-C18:1), no gene assigned.
- 2-dodecanoyl-sn-glycerol 3-phosphate [periplasm] -> 2-dodecanoyl-sn-glycerol 3-phosphate [cytosol]. 2-Acyl-sn-glycero-3-phosphatidate (n-C12:0) transporter via facilitated diffusion (periplasm), no gene assigned.
- 2-tetradec-7-enoyl-sn-glycerol 3-phosphate [periplasm] -> 2-tetradec-7-enoyl-sn-glycerol 3-phosphate [cytosol]. 2-Acyl-sn-glycero-3-phosphatidate (n-C14:1) transporter via facilitated diffusion (periplasm), no gene assigned.
- 2-hexadecanoyl-sn-glycerol 3-phosphate [periplasm] -> 2-hexadecanoyl-sn-glycerol 3-phosphate [cytosol]. 2-Acyl-sn-glycero-3-phosphatidate (n-C16:0) transporter via facilitated diffusion (periplasm), no gene assigned.
- 2-hexadec-9-enoyl-sn-glycerol 3-phosphate [periplasm] -> 2-hexadec-9-enoyl-sn-glycerol 3-phosphate [cytosol]. 2-Acyl-sn-glycero-3-phosphatidate (n-C16:1) transporter via facilitated diffusion (periplasm), no gene assigned.
- 2-octadecanoyl-sn-glycerol 3-phosphate [periplasm] -> 2-octadecanoyl-sn-glycerol 3-phosphate [cytosol]. 2-Acyl-sn-glycero-3-phosphatidate (n-C18:0) transporter via facilitated diffusion (periplasm), no gene assigned.
- 2-octadec-11-enoyl-sn-glycerol 3-phosphate [periplasm] -> 2-octadec-11-enoyl-sn-glycerol 3-phosphate [cytosol]. 2-Acyl-sn-glycero-3-phosphatidate (n-C18:1) transporter via facilitated diffusion (periplasm), no gene assigned.
- 2-Acyl-sn-glycero-3-phosphoethanolamine (n-C12:0) [periplasm] -> 2-Acyl-sn-glycero-3-phosphoethanolamine (n-C12:0) [cytosol]. 2-Acyl-sn-glycero-3-phosphoethanolamine (n-C12:0) transporter via facilitated diffusion (periplasm), no gene assigned.
- 2-Acyl-sn-glycero-3-phosphoethanolamine (n-C18:1) [periplasm] -> 2-Acyl-sn-glycero-3-phosphoethanolamine (n-C18:1) [cytosol]. 2-Acyl-sn-glycero-3-phosphoethanolamine (n-C18:1) transporter via facilitated diffusion (periplasm), no gene assigned.
- 2-Acyl-sn-glycero-3-phosphoglycerol (n-C18:1) [periplasm] -> 2-Acyl-sn-glycero-3-phosphoglycerol (n-C18:1) [cytosol]. 2-Acyl-sn-glycero-3-phosphoglycerol (n-C18:1) transporter via facilitated diffusion (periplasm), no gene assigned.
- H+ [periplasm] + 3-Oxoadipate [periplasm] <-> H+ [cytosol] + 3-Oxoadipate [cytosol]. 3OXOADPt LPAREN pp RPAREN, no gene assigned.
- Adenine [periplasm] + H+ [periplasm] <-> Adenine [cytosol] + H+ [cytosol]. Adenine transport via proton symport (reversible) (periplasm), encoded by WP_077075505.1.
- ATP [cytosol] + H2O [cytosol] + L-Arginine [periplasm] -> ADP [cytosol] + L-Arginine [cytosol] + H+ [cytosol] + Phosphate [cytosol]. L-arginine transport via ABC system (periplasm) (EC 3.6.3.21), encoded by WP_077074581.1 and WP_077074582.1.
- H+ [periplasm] + D Arabinose [cytosol] -> H+ [cytosol] + D Arabinose [periplasm]. D-arabinose transport via proton antiport (periplasm), encoded by WP_083703425.1.
- 2-Dehydro-3-deoxy-D-gluconate [periplasm] + H+ [periplasm] <-> 2-Dehydro-3-deoxy-D-gluconate [cytosol] + H+ [cytosol]. 2-dehydro-3-deoxy-D-gluconate transport via proton symport, reversible (periplasm), encoded by WP_077074779.1.
- Formaldehyde [periplasm] <-> Formaldehyde [cytosol]. Formaldehyde transport via diffusion (periplasm), spontaneous (no gene).
- GTP [cytosol] + H2O [cytosol] + Fe2+ [periplasm] -> Fe2+ [cytosol] + GDP [cytosol] + H+ [cytosol] + Phosphate [cytosol]. Iron (II) transport via ABC system (GTP) (periplasm), encoded by WP_077075362.1.
- GTP [cytosol] + H2O [cytosol] + Fe3+ [periplasm] -> Fe3+ [cytosol] + GDP [cytosol] + H+ [cytosol] + Phosphate [cytosol]. Iron (III) transport via ABC system (GTP) (periplasm), encoded by WP_077075362.1.
- D-Glucuronate [periplasm] + H+ [periplasm] <-> D-Glucuronate [cytosol] + H+ [cytosol]. D-glucuronate transport via proton symport, reversible (periplasm), encoded by WP_077074779.1.
- Glycerol [cytosol] <-> Glycerol [periplasm]. Glycerol transport via channel (periplasm), encoded by WP_083703461.1 (can also be spontaneous).
- H2O [periplasm] <-> H2O [cytosol]. H2O transport via diffusion (periplasm), spontaneous (no gene).
- H+ [periplasm] + Hexanoate (n-C6:0) [periplasm] <-> H+ [cytosol] + Hexanoate (n-C6:0) [cytosol]. Hexanoate transport via proton symport, reversible (periplasm), no gene assigned.
- ATP [cytosol] + H2O [cytosol] + L-Histidine [periplasm] -> ADP [cytosol] + H+ [cytosol] + L-Histidine [cytosol] + Phosphate [cytosol]. L-histidine transport via ABC system (periplasm) (EC 3.6.3.21), encoded by WP_077074581.1 and WP_077074582.1.
- L-alanine-L-glutamate [periplasm] + H+ [periplasm] -> L-alanine-L-glutamate [cytosol] + H+ [cytosol]. L-alanyl-L-glutamate transport in via proton symport (periplasm), encoded by WP_068455670.1.
- ATP [cytosol] + H2O [cytosol] + L-Lysine [periplasm] -> ADP [cytosol] + H+ [cytosol] + L-Lysine [cytosol] + Phosphate [cytosol]. L-lysine transport via ABC system (periplasm) (EC 3.6.3.21), encoded by WP_077074581.1 and WP_077074582.1.
- Methanol [periplasm] <-> Methanol [cytosol]. Methanol reversible transport via diffusion (periplasm), spontaneous (no gene).
- ATP [cytosol] + H2O [cytosol] + 1,2-didodecanoyl-sn-glycerol 3-phosphate [cytosol] -> ADP [cytosol] + H+ [cytosol] + Phosphate [cytosol] + 1,2-didodecanoyl-sn-glycerol 3-phosphate [periplasm]. Phosphatidate transport via ABC system (n-C12:0, periplasm), encoded by WP_077074435.1 or WP_083703402.1.
- ATP [cytosol] + H2O [cytosol] + 1,2-ditetradecanoyl-sn-glycerol 3-phosphate [cytosol] -> ADP [cytosol] + H+ [cytosol] + Phosphate [cytosol] + 1,2-ditetradecanoyl-sn-glycerol 3-phosphate [periplasm]. Phosphatidate transport via ABC system (n-C14:0, periplasm), encoded by WP_077074435.1 or WP_083703402.1.
- ATP [cytosol] + H2O [cytosol] + 1,2-ditetradec-7-enoyl-sn-glycerol 3-phosphate [cytosol] -> ADP [cytosol] + H+ [cytosol] + Phosphate [cytosol] + 1,2-ditetradec-7-enoyl-sn-glycerol 3-phosphate [periplasm]. Phosphatidate transport via ABC system (n-C14:1, periplasm), encoded by WP_077074435.1 or WP_083703402.1.
- ATP [cytosol] + H2O [cytosol] + 1,2-dihexadecanoyl-sn-glycerol 3-phosphate [cytosol] -> ADP [cytosol] + H+ [cytosol] + Phosphate [cytosol] + 1,2-dihexadecanoyl-sn-glycerol 3-phosphate [periplasm]. Phosphatidate transport via ABC system (n-C16:0, periplasm), encoded by WP_077074435.1 or WP_083703402.1.
- ATP [cytosol] + H2O [cytosol] + 1,2-dihexadec-9-enoyl-sn-glycerol 3-phosphate [cytosol] -> ADP [cytosol] + H+ [cytosol] + Phosphate [cytosol] + 1,2-dihexadec-9-enoyl-sn-glycerol 3-phosphate [periplasm]. Phosphatidate transport via ABC system (n-C16:1, periplasm), encoded by WP_077074435.1 or WP_083703402.1.
- ATP [cytosol] + H2O [cytosol] + 1,2-dioctadecanoyl-sn-glycerol 3-phosphate [cytosol] -> ADP [cytosol] + H+ [cytosol] + Phosphate [cytosol] + 1,2-dioctadecanoyl-sn-glycerol 3-phosphate [periplasm]. Phosphatidate transport via ABC system (n-C18:0, periplasm), encoded by WP_077074435.1 or WP_083703402.1.
- ATP [cytosol] + H2O [cytosol] + 1,2-dioctadec-11-enoyl-sn-glycerol 3-phosphate [cytosol] -> ADP [cytosol] + H+ [cytosol] + Phosphate [cytosol] + 1,2-dioctadec-11-enoyl-sn-glycerol 3-phosphate [periplasm]. Phosphatidate transport via ABC system (n-C18:1, periplasm), encoded by WP_077074435.1 or WP_083703402.1.
- ATP [cytosol] + H2O [cytosol] + Phosphatidylethanolamine (didodecanoyl, n-C12:0) [cytosol] -> ADP [cytosol] + H+ [cytosol] + Phosphate [cytosol] + Phosphatidylethanolamine (didodecanoyl, n-C12:0) [periplasm]. Phosphatidylethanolamine transport via ABC system (n-C12:0, periplasm), encoded by WP_077074435.1 or WP_083703402.1.
- ATP [cytosol] + H2O [cytosol] + Phosphatidylethanolamine (ditetradecanoyl, n-C14:0) [cytosol] -> ADP [cytosol] + H+ [cytosol] + Phosphate [cytosol] + Phosphatidylethanolamine (ditetradecanoyl, n-C14:0) [periplasm]. Phosphatidylethanolamine transport via ABC system (n-C14:0, periplasm), encoded by WP_077074435.1 or WP_083703402.1.
- ATP [cytosol] + H2O [cytosol] + Phosphatidylethanolamine (dihexadecanoyl, n-C16:0) [cytosol] -> ADP [cytosol] + H+ [cytosol] + Phosphate [cytosol] + Phosphatidylethanolamine (dihexadecanoyl, n-C16:0) [periplasm]. Phosphatidylethanolamine transport via ABC system (n-C16:0, periplasm), encoded by WP_077074435.1 or WP_083703402.1.
- ATP [cytosol] + H2O [cytosol] + Phosphatidylethanolamine (dioctadecanoyl, n-C18:0) [cytosol] -> ADP [cytosol] + H+ [cytosol] + Phosphate [cytosol] + Phosphatidylethanolamine (dioctadecanoyl, n-C18:0) [periplasm]. Phosphatidylethanolamine transport via ABC system (n-C18:0, periplasm), encoded by WP_077074435.1 or WP_083703402.1.
- ATP [cytosol] + H2O [cytosol] + Phosphatidylethanolamine (dioctadec-11-enoyl, n-C18:1) [cytosol] -> ADP [cytosol] + H+ [cytosol] + Phosphate [cytosol] + Phosphatidylethanolamine (dioctadec-11-enoyl, n-C18:1) [periplasm]. Phosphatidylethanolamine transport via ABC system (n-C18:1, periplasm), encoded by WP_077074435.1 or WP_083703402.1.
- ATP [cytosol] + H2O [cytosol] + Phosphatidylglycerol (didodecanoyl, n-C12:0) [cytosol] -> ADP [cytosol] + H+ [cytosol] + Phosphate [cytosol] + Phosphatidylglycerol (didodecanoyl, n-C12:0) [periplasm]. Phosphatidylglycerol transport via ABC system (n-C12:0, periplasm), encoded by WP_077074435.1 or WP_083703402.1.
- ATP [cytosol] + H2O [cytosol] + Phosphatidylglycerol (ditetradecanoyl, n-C14:0) [cytosol] -> ADP [cytosol] + H+ [cytosol] + Phosphate [cytosol] + Phosphatidylglycerol (ditetradecanoyl, n-C14:0) [periplasm]. Phosphatidylglycerol transport via ABC system (n-C14:0, periplasm), encoded by WP_077074435.1 or WP_083703402.1.
- ATP [cytosol] + H2O [cytosol] + Phosphatidylglycerol (dihexadec-9-enoyl, n-C16:1) [cytosol] -> ADP [cytosol] + H+ [cytosol] + Phosphate [cytosol] + Phosphatidylglycerol (dihexadec-9-enoyl, n-C16:1) [periplasm]. Phosphatidylglycerol transport via ABC system (n-C16:1, periplasm), encoded by WP_077074435.1 or WP_083703402.1.
- ATP [cytosol] + H2O [cytosol] + Phosphatidylglycerol (dioctadec-11-enoyl, n-C18:1) [cytosol] -> ADP [cytosol] + H+ [cytosol] + Phosphate [cytosol] + Phosphatidylglycerol (dioctadec-11-enoyl, n-C18:1) [periplasm]. Phosphatidylglycerol transport via ABC system (n-C18:1, periplasm), encoded by WP_077074435.1 or WP_083703402.1.
- ATP [cytosol] + H2O [cytosol] + Phosphatidylglycerophosphate (didodecanoyl, n-C12:0) [cytosol] -> ADP [cytosol] + H+ [cytosol] + Phosphate [cytosol] + Phosphatidylglycerophosphate (didodecanoyl, n-C12:0) [periplasm]. Phosphatidylglycerophosphate transport via ABC system (n-C12:0, periplasm), encoded by WP_077074435.1 or WP_083703402.1.
- ATP [cytosol] + H2O [cytosol] + Phosphatidylglycerophosphate (dihexadec-9-enoyl, n-C16:1) [cytosol] -> ADP [cytosol] + H+ [cytosol] + Phosphate [cytosol] + Phosphatidylglycerophosphate (dihexadec-9-enoyl, n-C16:1) [periplasm]. Phosphatidylglycerophosphate transport via ABC system (n-C16:1, periplasm), encoded by WP_077074435.1 or WP_083703402.1.
- ATP [cytosol] + H2O [cytosol] + Protoheme [cytosol] -> ADP [cytosol] + H+ [cytosol] + Phosphate [cytosol] + Protoheme [periplasm]. Protoheme transport via ABC system (periplasm) (EC 3.6.3.41), no gene assigned.
- H2O [cytosol] + Diphosphate [cytosol] -> 2 Phosphate [cytosol] + H+ [periplasm]. Inorganic diphosphatase (one proton translocation) (periplasm) (EC 3.6.1.1), encoded by WP_077075619.1.
- ATP [cytosol] + H2O [cytosol] + D-Ribose [periplasm] -> ADP [cytosol] + H+ [cytosol] + Phosphate [cytosol] + D-Ribose [cytosol]. D-ribose transport via ABC system (periplasm) (EC 3.6.3.17), encoded by WP_077075475.1.
- Urea [periplasm] <-> Urea [cytosol]. Urea transport via facilitate diffusion (periplasm), encoded by WP_083703461.1.
- L-Arabinose [periplasm] + H+ [periplasm] <-> L-Arabinose [cytosol] + H+ [cytosol]. L-arabinose transport via proton symport (periplasm), no gene assigned.
- L-Arabinose [cytosol] + H+ [periplasm] -> H+ [cytosol] + L-Arabinose [periplasm]. L-arabinose transport via proton antiport (periplasm), encoded by WP_083703425.1.
- H+ [periplasm] + Arsenate [periplasm] <-> Arsenate [cytosol] + H+ [cytosol]. Arsenate reversible transport via symport (periplasm), encoded by WP_077075010.1.
- Arsenate [cytosol] + Sodium [periplasm] -> Sodium [cytosol] + Arsenate [periplasm]. Arsenate transporter via sodium antiport (periplasm), no gene assigned.
- ATP [cytosol] + L-Cysteine [cytosol] + H2O [cytosol] -> ADP [cytosol] + H+ [cytosol] + Phosphate [cytosol] + L-Cysteine [periplasm]. L-cysteine export via ABC system (cytoplasm to periplasm) (EC 3.6.3.21), encoded by WP_077075512.1 and WP_077075733.1.
- ATP [cytosol] + H2O [cytosol] + L-Cysteine [periplasm] -> ADP [cytosol] + L-Cysteine [cytosol] + H+ [cytosol] + Phosphate [cytosol]. L-cysteine uptake via ABC system (periplasm) (EC 3.6.3.21), encoded by WP_077075639.1 and WP_083703476.1 and WP_083703477.1.
- ATP [cytosol] + Reduced glutathione [cytosol] + H2O [cytosol] -> ADP [cytosol] + H+ [cytosol] + Phosphate [cytosol] + Reduced glutathione [periplasm]. Glutathione export via ABC system (cytoplasm to periplasm), encoded by WP_077075512.1 and WP_077075733.1.
- ATP [cytosol] + H2O [cytosol] + Reduced glutathione [periplasm] -> ADP [cytosol] + Reduced glutathione [cytosol] + H+ [cytosol] + Phosphate [cytosol]. Reduced glutathione via ABC system (periplasm), encoded by WP_077075623.1 and WP_077075625.1 and WP_077075626.1 and WP_077075627.1.
- Lactose [cytosol] + H+ [periplasm] -> H+ [cytosol] + Lactose [periplasm]. Lactose transport via proton aniport (periplasm), encoded by WP_083703425.1.
- H+ [periplasm] + Lactose [periplasm] <-> H+ [cytosol] + Lactose [cytosol]. Lactose transport via proton symport (periplasm), no gene assigned.
- H+ [periplasm] + Melibiose [periplasm] -> H+ [cytosol] + Melibiose [cytosol]. Melibiose transport in via symport (periplasm), no gene assigned.
- Melibiose [cytosol] + H+ [periplasm] -> H+ [cytosol] + Melibiose [periplasm]. Melibiose transport in via antiport (periplasm), encoded by WP_083703425.1.